A KEGG organism pathway
Organism: Pseudomonas kermanshahensis (Prokaryotes > Bacteria > other Gammaproteobacteria > Pseudomonas)
The steps and any description are KEGG's general ones. This genome's genes are matched to them by orthology.
Only part of this genome's gene assignments is listed here.

[Reactions]
Nitrite => Ammonia. Ammonia + 3 NAD+ + 2 H2O <=> Nitrite + 3 NADH + 3 H+ (R00787, EC 1.7.1.15). Catalysed by nitrite reductase (NADH) large subunit: nirB (PZ739_06440); nitrite reductase (NADH) small subunit: nirD (PZ739_06445).
Carbamoyl phosphate => Carbamate. ATP + Carbamate <=> ADP + Carbamoyl phosphate (R01395, EC 2.7.2.2). Catalysed by carbamate kinase: arcC (PZ739_04940).
Ammonia => L-Glutamine. ATP + L-Glutamate + Ammonia <=> ADP + Orthophosphate + L-Glutamine (R00253, EC 6.3.1.2). Catalysed by glutamine synthetase: PZ739_13615, glnT (PZ739_16300), PZ739_18805, PZ739_20535, PZ739_21025, glnA (PZ739_25935), PZ739_26695, PZ739_26700, PZ739_27255.
L-Glutamate <=> Ammonia. L-Glutamate + NAD+ + H2O <=> 2-Oxoglutarate + Ammonia + NADH + H+ (R00243, EC 1.4.1.2). Catalysed by glutamate dehydrogenase: PZ739_07945.
L-Glutamate <=> Ammonia. L-Glutamate + NADP+ + H2O <=> 2-Oxoglutarate + Ammonia + NADPH + H+ (R00248, EC 1.4.1.13, 1.4.1.4). Catalysed by glutamate dehydrogenase (NADP+): gdhA (PZ739_03405); glutamate synthase (NADPH) large chain: gltB (PZ739_26130); glutamate synthase (NADPH) small chain: PZ739_26125.
L-Glutamine => L-Glutamate. 2 L-Glutamate + NADP+ <=> L-Glutamine + 2-Oxoglutarate + NADPH + H+ (R00114, EC 1.4.1.13). Catalysed by glutamate synthase (NADPH) large chain: gltB; glutamate synthase (NADPH) small chain: PZ739_26125.
CO2 => HCO3-. HCO3- + H+ <=> CO2 + H2O (R10092, EC 4.2.1.1). Catalysed by carbonic anhydrase: PZ739_00365, can (PZ739_03520).
2-Nitropropane => Nitrite. Ethylnitronate + Oxygen + Reduced FMN <=> Acetaldehyde + Nitrite + FMN + H2O (R00025, EC 1.13.12.16). Catalysed by nitronate monooxygenase: PZ739_02210, PZ739_18130.
Nitrile => Ammonia. Nitrile + 2 H2O <=> Carboxylate + Ammonia (R00540, EC 3.5.5.1). Catalysed by nitrilase: PZ739_27670.

[Other genes on the map]
PZ739_08005: NarK\/NasA family nitrate transporter [K02575]

This pathway is Nitrogen metabolism - Pseudomonas kermanshahensis.
KEGG pathway pkm00910
Class: Metabolism > Energy metabolism
